L-homocysteine biosynthesis in Naegleria fowleri

Class: Amino-acid biosynthesis. Proteins placed by automatic annotation (unreviewed entries).

Sub-pathway: L-homocysteine from S-adenosyl-L-homocysteine
Step 1 of 1: adenosylhomocysteinase (EC 3.13.2.1). Genes: NF0035640 (A0A1Z0YU84), FDP41_001757 (A0A6A5BYK8)
  S-adenosyl-L-homocysteine + H2O = L-homocysteine + adenosine [RHEA:21708]
